Thyroid hormone biosynthesis in Daphoenositta chrysoptera

Class: Hormone biosynthesis. Proteins placed by automatic annotation (unreviewed entries).

Member: NAD(P)H oxidase (H2O2-forming) (EC 1.6.3.1). Genes: Duox2 (DAPCHR_R11692, A0A7K6F6T5)
  NADPH + O2 + H(+) = H2O2 + NADP(+) [RHEA:11260]
  NADH + O2 + H(+) = H2O2 + NAD(+) [RHEA:11264]
